# Base excision repair - Haloferax larsenii
KEGG pathway hls03410
Organism: Haloferax larsenii (Prokaryotes > Archaea > Methanobacteriota > Haloferax)
Genes are placed on KEGG's reference pathway by orthology. The organism may not use every step.
Class: Genetic Information Processing > Replication and repair

[Genes]
KU306_13510: 8-oxoguanine DNA glycosylase [K03660; EC 3.2.2.-, 4.2.99.18]
nth (KU306_08810): endonuclease III [K10773; EC 3.2.2.-, 4.2.99.18]
KU306_09010: endonuclease III [K10773; EC 3.2.2.-, 4.2.99.18]
KU306_14055: A/G-specific adenine glycosylase [K03575; EC 3.2.2.31]
KU306_05525: DNA polymerase sliding clamp [K04802]
fen (KU306_14185): flap endonuclease-1 [K04799; EC 3.1.-.-]
KU306_12890: ATP-dependent DNA ligase [K10747; EC 6.5.1.1, 6.5.1.6, 6.5.1.7]
KU306_14460: DNA-3-methyladenine glycosylase [K01247; EC 3.2.2.21]
KU306_05815: uracil-DNA glycosylase [K21929; EC 3.2.2.27]
KU306_06800: uracil-DNA glycosylase [K21929; EC 3.2.2.27]
KU306_14575: uracil-DNA glycosylase [K21929; EC 3.2.2.27]
KU306_07470: deoxyribonuclease IV [K01151; EC 3.1.21.2]
KU306_05010: DHH family phosphoesterase [K07462; EC 3.1.-.-]
ligA (KU306_04585): NAD-dependent DNA ligase LigA [K01972; EC 6.5.1.2]
